Pyridoxal 5'-phosphate salvage pathway

Organism: Corchorus capsularis
Source: Plant Reactome R-CCP-1119534; GO: pyridoxal 5'-phosphate salvage (GO:0009443)

Inferred computationally, by protein orthology, from the curated rice pathway; names of forms and residue numbers follow that pathway's proteins.

Part of: Cofactor biosyntheses

Steps, following the curated links (steps without a link are placed after those that make their inputs):

Step 1: ATP+pyridoxamine->ADP+pyridoxamine 5'-phosphate
ATP + PXA → PXAP + ADP
Compartment: cytosol
Enzyme or catalyst: CCACVL1_27184, pyridoxal kinase activity (EC 2.7.1.35)
Where:
  PXA = pyridoxamine
  PXAP = pyridoxamine 5'-phosphate
Followed by: step 2

Step 2: Pyridoxamine-phosphate oxidase
PXAP + H2O + O2 → H2O2 + NH3 + PXLP
Compartment: cytosol
Enzyme or catalyst: pyridoxal 5'-phosphate synthase, pyridoxamine phosphate oxidase activity (EC 1.4.3.5)
Where:
  PXLP = pyridoxal 5'-phosphate(2-)
  pyridoxal 5'-phosphate synthase = any of CCACVL1_21931, CCACVL1_15916, CCACVL1_19595

Step 3: pyridoxal 5'-phosphate synthase
PDXP + O2 → H2O2 + PXLP
Compartment: cytosol
Enzyme or catalyst: pyridoxal 5'-phosphate synthase, pyridoxamine phosphate oxidase activity (EC 1.4.3.5)
Where:
  PDXP = pyridoxine 5'-phosphate

Step 4: Pyridoxal kinase
ATP + PXL → ADP + PXLP
Compartment: cytosol
Enzyme or catalyst: CCACVL1_27184, pyridoxal kinase activity (EC 2.7.1.35)
Where:
  PXL = pyridoxal

Members (4): CCACVL1_15916, CCACVL1_19595, CCACVL1_21931, CCACVL1_27184